2-deoxy-D-ribose 1-phosphate degradation in Flammeovirga pectinis

Class: Carbohydrate degradation. Proteins placed by automatic annotation (unreviewed entries).

Sub-pathway: D-glyceraldehyde 3-phosphate and acetaldehyde from 2-deoxy-alpha-D-ribose 1-phosphate
Step 2 of 2: deoxyribose-phosphate aldolase (EC 4.1.2.4). Genes: deoC (EI427_06830, A0A3S9P1E9)
  2-deoxy-D-ribose 5-phosphate = D-glyceraldehyde 3-phosphate + acetaldehyde [RHEA:12821]
